Organism: Spirodela polyrhiza
Source: MapMan bin assignment (PLAZA 5.0)

Homogalacturonan (39):
Spipo14G0027400, Spipo4G0090800, Spipo3G0109400, Spipo2G0012100, Spipo0G0035700, Spipo1G0086900, Spipo0G0033800, Spipo0G0035800, Spipo29G0010100, Spipo2G0035200, Spipo11G0058200, Spipo11G0034900, Spipo0G0035100, Spipo26G0028100, Spipo2G0032600, Spipo27G0009100, Spipo8G0018800, Spipo0G0035600, Spipo15G0034100, Spipo0G0035000, Spipo15G0034200, Spipo3G0011500, Spipo6G0048900, Spipo0G0019900, Spipo21G0033800,
Spipo0G0068000, Spipo17G0014000, Spipo6G0048700, Spipo3G0070200, Spipo0G0067900, Spipo3G0052900, Spipo0G0035400, Spipo20G0006800, Spipo2G0032500, Spipo17G0017100, Spipo2G0078800, Spipo3G0031100, Spipo7G0015000, Spipo3G0030400

Rhamnogalacturonan I (21):
Spipo10G0038100 Spipo7G0040700 Spipo15G0004100 Spipo26G0030000 Spipo21G0023900 Spipo18G0017400 Spipo12G0016000 Spipo5G0045900 Spipo3G0013000 Spipo22G0017900 Spipo3G0020200 Spipo8G0036300 Spipo15G0009500 Spipo2G0126000 Spipo16G0056700 Spipo3G0025900 Spipo5G0046400 Spipo2G0035700 Spipo6G0006800 Spipo12G0041000 Spipo14G0010400

Rhamnogalacturonan II (5):
Spipo16G0052400, Spipo17G0050000, Spipo7G0054300, Spipo8G0044100, Spipo8G0049100

Xylogalacturonan (2):
Spipo18G0034300 Spipo25G0001000

Modification and degradation (19):
Spipo3G0098400, Spipo5G0077800, Spipo5G0077700, Spipo3G0097100, Spipo16G0042600, Spipo0G0102700, Spipo0G0160300, Spipo6G0071400, Spipo6G0027000, Spipo1G0018200, Spipo19G0018700, Spipo16G0042000, Spipo3G0098200, Spipo0G0046700, Spipo11G0058800, Spipo11G0053400, Spipo11G0022200, Spipo1G0041100, Spipo4G0036100

MapMan bin: Cell wall organisation > pectin
Identifier: 21.3
Parent bin: Cell wall organisation
Child terms with annotated genes: Cell wall organisation > pectin > homogalacturonan (39); Cell wall organisation > pectin > rhamnogalacturonan I (21); Cell wall organisation > pectin > rhamnogalacturonan II (5); Cell wall organisation > pectin > xylogalacturonan (2); Cell wall organisation > pectin > modification and degradation (19)
